Pyridoxine 5'-phosphate biosynthesis in Chlorogloeopsis fritschii PCC 6912

Class: Cofactor biosynthesis. Proteins placed by automatic annotation (unreviewed entries).

Sub-pathway: pyridoxine 5'-phosphate from D-erythrose 4-phosphate
Step 4 of 5: 4-hydroxythreonine-4-phosphate dehydrogenase (EC 1.1.1.262). Genes: pdxA (PCC6912_36810, A0A433N9A7)
  4-(phosphooxy)-L-threonine + NAD(+) = 3-amino-2-oxopropyl phosphate + CO2 + NADH [RHEA:32275]
Step 5 of 5: pyridoxine 5'-phosphate synthase (EC 2.6.99.2). Genes: pdxJ (PCC6912_47730, A0A433N2Z1)
  3-amino-2-oxopropyl phosphate + 1-deoxy-D-xylulose 5-phosphate = pyridoxine 5'-phosphate + phosphate + 2 H2O + H(+) [RHEA:15265]
